Organism: Novosphingobium subterraneum. Proteins placed by automatic annotation (unreviewed entries).

Member: UDP-glucose 4-epimerase (EC 5.1.3.2). Genes: NJ75_04440 (A0A0B8Z795)
  UDP-alpha-D-glucose = UDP-alpha-D-galactose [RHEA:22168]

Pathway: galactose metabolism (carbohydrate metabolism) in Novosphingobium subterraneum.
